MapMan bin: Chromatin organisation > nucleosome remodeling > SWI/SNF chromatin remodeling complexes > BAF-type modules > component BCL7B
Species: Lolium perenne
Database: MapMan bin assignment (PLAZA 5.0)
Identifier: 12.4.1.2.3
Parent bin: Chromatin organisation > nucleosome remodeling > SWI/SNF chromatin remodeling complexes > BAF-type modules

Genes assigned to this bin (2):
- V3.Lp_chr3_0G656
- V3.Lp_chr5_0G10760
